Tricarboxylic acid cycle in Nostocoides jenkinsii Ben 74

Class: Carbohydrate metabolism. Proteins placed by automatic annotation (unreviewed entries).

Sub-pathway: (S)-malate from fumarate
Step 1 of 1: fumarate hydratase (EC 4.2.1.2). Genes: fumC (BN13_1500007, A0A077MC09)
  (S)-malate = fumarate + H2O [RHEA:12460]

Sub-pathway: isocitrate from oxaloacetate
Step 1 of 2: citrate synthase (unknown stereospecificity) (EC 2.3.3.16); citrate (Si)-synthase (EC 2.3.3.1). Genes: gltA (BN13_430023, A0A077MAI4)
  oxaloacetate + acetyl-CoA + H2O = citrate + CoA + H(+) [RHEA:16845]
Step 2 of 2: aconitate hydratase (EC 4.2.1.3). Genes: acnA (BN13_130052, A0A077M7V1)
  citrate = D-threo-isocitrate [RHEA:10336]

Sub-pathway: succinyl-CoA from 2-oxoglutarate (dehydrogenase route)
Step 1 of 1: dihydrolipoyllysine-residue succinyltransferase (EC 2.3.1.61); oxoglutarate dehydrogenase (succinyl-transferring) (EC 1.2.4.2). Genes: BN13_140055 (A0A077MBM2)
  N(6)-[(R)-dihydrolipoyl]-L-lysyl-[protein] + succinyl-CoA = N(6)-[(R)-S(8)-succinyldihydrolipoyl]-L-lysyl-[protein] + CoA [RHEA:15213]
  N(6)-[(R)-lipoyl]-L-lysyl-[protein] + 2-oxoglutarate + H(+) = N(6)-[(R)-S(8)-succinyldihydrolipoyl]-L-lysyl-[protein] + CO2 [RHEA:12188]

Sub-pathway: succinate from succinyl-CoA (ligase route)
Step 1 of 1: succinate--CoA ligase (ADP-forming) (EC 6.2.1.5); succinate--CoA ligase (GDP-forming) (EC 6.2.1.4). Genes: sucC (BN13_170042, A0A077M599), sucD (BN13_170043, A0A077MC74)
  succinate + ATP + CoA = succinyl-CoA + ADP + phosphate [RHEA:17661]
  GTP + succinate + CoA = succinyl-CoA + GDP + phosphate [RHEA:22120]

Not placed at a step:
Other members. Genes: BN13_960005 (A0A077MCK0)
